Riboflavin metabolism in Arthrobacter globiformis NBRC 12137
Subsystem of EMBL GEMs Arthrobacter globiformis NBRC 12137, a genome-scale metabolic model of Arthrobacter globiformis NBRC 12137. It holds 3 reactions and 4 genes.
The model file names no subsystems; reactions are grouped by the subsystem or pathway that their identifiers have in BiGG, VMH, KEGG or MetaCyc, so a group may be only a fragment of its pathway.

1. ACP1 FMN (ACP1_FMN), EC 3.1.3.2
   FMN + H2O -> Phosphate + Riboflavin  (cytosol)
   Genes: ARGLB_RS22560

2. GTP cyclohydrolase II (GTPCII)
   GTP + 3 H2O -> Formate + 2 H+ + Diphosphate + 2 5 Diamino 6 hydroxy 4 5 phosphoribosylamino pyrimidine  (cytosol)
   Genes: ribA or ribA or ribB

3. Diaminohydroxyphosphoribosylaminopyrimidine deaminase (DHPPDA)
   H+ + H2O + 2 5 Diamino 6 hydroxy 4 5 phosphoribosylamino pyrimidine -> 5-Amino-6-(5'-phosphoribosylamino)uracil + Ammonium  (cytosol)
   Genes: ribD

Genes: ARGLB_RS22560, ribD, ribA, ribB